Organism: Cerasicoccus arenae. Proteins placed by automatic annotation (unreviewed entries).

Sub-pathway: glycerone phosphate from L-rhamnose
Step 1 of 3: L-rhamnose isomerase (EC 5.3.1.14). Genes: rhaA (GCM10007047_08210, A0A8J3GDW5)
  L-rhamnopyranose = L-rhamnulose [RHEA:23160]

Pathway: L-rhamnose degradation (carbohydrate degradation) in Cerasicoccus arenae.
